Response to iron deficiency

Organism: Leersia perrieri
Source: Plant Reactome R-LPE-9025714

Inferred computationally, by protein orthology, from the curated rice pathway; names of forms and residue numbers follow that pathway's proteins.

Part of: Inorganic nutrients metabolism
Child pathways:
- Mugineic acid biosynthesis (followed by: Iron uptake and transport in root vascular system)
- Iron uptake and transport in root vascular system

Members (sub-pathways included) (10): LPERR01G11200, LPERR01G12330, LPERR03G08750, LPERR03G12920, LPERR03G12930, LPERR04G16480, LPERR05G02190, LPERR07G07880, LPERR07G15990, LPERR07G23840